A KEGG organism pathway
Organism: Xenorhabdus griffiniae (Prokaryotes > Bacteria > Enterobacteria > Xenorhabdus)
Genes are placed on KEGG's reference pathway by orthology. The organism may not use every step.
Only part of this genome's gene assignments is listed here.

## Reactions
- D-Fructose 6-phosphate <=> D-Mannose 6-phosphate. D-Mannose 6-phosphate <=> D-Fructose 6-phosphate (R00772, EC 5.3.1.8). Catalysed by mannose-6-phosphate isomerase: manA (QL128_10090).
- D-Fructose => D-Fructose 6-phosphate. ATP + D-Fructose <=> ADP + D-Fructose 6-phosphate (R00760, EC 2.7.1.4). Catalysed by fructokinase: mak (QL128_17170).
- D-Fructose 6-phosphate => D-Fructose 1,6-bisphosphate. ATP + D-Fructose 6-phosphate <=> ADP + D-Fructose 1,6-bisphosphate (R00756, EC 2.7.1.11). Catalysed by 6-phosphofructokinase 1: pfkA (QL128_20395).
- D-Fructose 1,6-bisphosphate => D-Fructose 6-phosphate. D-Fructose 1,6-bisphosphate + H2O <=> D-Fructose 6-phosphate + Orthophosphate (R00762, EC 3.1.3.11). Catalysed by fructose-1,6-bisphosphatase I: fbp (QL128_19230).
- D-Fructose 1,6-bisphosphate <=> D-Glyceraldehyde 3-phosphate. D-Fructose 1,6-bisphosphate <=> Glycerone phosphate + D-Glyceraldehyde 3-phosphate (R01068, EC 4.1.2.13). Catalysed by fructose-bisphosphate aldolase, class II: fbaA (QL128_15760); fructose-bisphosphate aldolase, class I: fbaB (QL128_07880).
- D-Glyceraldehyde 3-phosphate <=> Glycerone phosphate (R01015, EC 5.3.1.1). Catalysed by triosephosphate isomerase (TIM): tpiA (QL128_20385).
- D-Fructose 1-phosphate <=> Glycerone phosphate + D-Glyceraldehyde (R02568, EC 4.1.2.13). Catalysed by fructose-bisphosphate aldolase, class II: fbaA; fructose-bisphosphate aldolase, class I: fbaB.
- D-Fructose 1-phosphate => D-Fructose 1,6-bisphosphate. ATP + D-Fructose 1-phosphate <=> ADP + D-Fructose 1,6-bisphosphate (R13203, EC 2.7.1.56). Catalysed by 1-phosphofructokinase: fruK (QL128_07525).
- D-Mannose => D-Mannose 6-phosphate. Protein N(pi)-phospho-L-histidine + D-Mannose <=> Protein histidine + D-Mannose 6-phosphate (R02630, EC 2.7.1.191). Catalysed by mannose PTS system EIIAB component: manX (QL128_08170).
- D-Sorbitol <=> D-Fructose. D-Sorbitol + NAD+ <=> D-Fructose + NADH + H+ (R00875, EC 1.1.1.14). Catalysed by L-iditol 2-dehydrogenase: QL128_01765.
- L-Fuculose 1-phosphate => (S)-Lactaldehyde + Glycerone phosphate. L-Fuculose 1-phosphate <=> Glycerone phosphate + (S)-Lactaldehyde (R02262, EC 4.1.2.17). Catalysed by L-fuculose-phosphate aldolase: QL128_06715.
- D-Mannitol 1-phosphate <=> Mannitol. D-Mannitol 1-phosphate + H2O <=> Mannitol + Orthophosphate (R02167, EC 3.1.3.22). Catalysed by mannitol-1-/sugar-/sorbitol-6-phosphatase: QL128_07095; mannitol-1-/sugar-/sorbitol-6-/2-deoxyglucose-6-phosphatase: hxpB (QL128_09125).

The pathway described above: Fructose and mannose metabolism - Xenorhabdus griffiniae
KEGG pathway xgr00051
Class: Metabolism > Carbohydrate metabolism
